One subsystem of EMBL GEMs Ferrimonas kyonanensis DSM 18153, a genome-scale metabolic model of Ferrimonas kyonanensis DSM 18153: 6 reactions and 3 genes.
The model file names no subsystems; reactions are grouped by the subsystem or pathway that their identifiers have in BiGG, VMH, KEGG or MetaCyc, so a group may be only a fragment of its pathway.

reaction | equation | compartment | EC | gene rule | PMID
Lysine oxygenase | L-Lysine + O2 → CO2 + H+ + H2O + 5-Aminopentanamide | cytosol | 1.13.12.2 | - | -
APENTAMAH | H2O + 5-Aminopentanamide → 5-Aminopentanoate + Ammonia | cytosol | 3.5.1.30 | - | -
5-aminopentanoate:2-oxoglutarate aminotransferase | 2-Oxoglutarate + 5-Aminopentanoate ⇌ L-Glutamate + 5-Oxopentanoate | cytosol | 2.6.1.48 | - | -
Glutarate-semialdehyde:NAD+ oxidoreductase | H2O + Nicotinamide adenine dinucleotide + 5-Oxopentanoate → 2 H+ + Nicotinamide adenine dinucleotide - reduced + Glutarate | cytosol | 1.2.1.20 | WP_028113214.1 or WP_028114360.1 | -
Glutaryl-CoA synthetase | ATP + Coenzyme A + Glutarate → ADP + Phosphate + Glutaryl-CoA | cytosol | 6.2.1.6 | WP_028112311.1 | -
Glutaryl-CoA dehydrogenase (citosol) | Flavin adenine dinucleotide oxidized + H+ + Glutaryl-CoA → Crotonoyl-CoA + CO2 + Flavin adenine dinucleotide reduced | cytosol | 1.3.99.7 | - | -

Subsystem: Lysine metabolism